Purine nucleoside salvage in Syntrophomonas wolfei subsp. wolfei str. Goettingen G311

Class: Purine metabolism. Proteins placed by automatic annotation (unreviewed entries).

Member: purine-nucleoside phosphorylase (EC 2.4.2.1). Genes: Swol_0778 (Q0AYV5)
  a purine D-ribonucleoside + phosphate = a purine nucleobase + alpha-D-ribose 1-phosphate [RHEA:19805]
